MapMan bin: Protein modification > cysteine disulfide formation > apoplast
Species: Ananas comosus
Database: MapMan bin assignment (PLAZA 5.0)
Identifier: 18.12.4
Parent bin: Protein modification > cysteine disulfide formation
Child terms with annotated genes: Protein modification > cysteine disulfide formation > apoplast > atypical quiescin sulfhydryl oxidase (QSOX) (2)

Protein modification > cysteine disulfide formation > apoplast > atypical quiescin sulfhydryl oxidase (QSOX) (2):
- Aco026855
- Aco026856
